One subsystem of EMBL GEMs Nocardiopsis flavescens CGMCC 4 5723, a genome-scale metabolic model of Nocardiopsis flavescens CGMCC 4 5723: 11 reactions and 5 genes.
The model file names no subsystems; reactions are grouped by the subsystem or pathway that their identifiers have in BiGG, VMH, KEGG or MetaCyc, so a group may be only a fragment of its pathway.

1. Murein L,D-endopeptidase (murein5px3p) (periplasm)
   H2O + Two disacharide linked murein units, pentapeptide corsslinked tripeptide (A2pm->A2pm) (middle of chain) → Two linked disacharide pentapeptide and tripeptide murein units (uncrosslinked, middle of chain)  (periplasm)
   Genes: WP_073383800.1 or WP_073383801.1 or WP_073383804.1

2. Murein lytic transglycosylase (murein4p3p) (periplasm)
   Two linked disacharide tetrapeptide and tripeptide murein units (uncrosslinked, middle of chain) → N-Acetyl-D-glucosamine(anhydrous)N-Acetylmuramyl-tripeptide + N-Acetyl-D-glucosamine(anhydrous)N-Acetylmuramyl-tetrapeptide  (periplasm)

3. GlcNAc-anhMurNAc tripeptide transport in via proton symport (periplasm)
   N-Acetyl-D-glucosamine(anhydrous)N-Acetylmuramyl-tripeptide [periplasm] + H+ [periplasm] → N-Acetyl-D-glucosamine(anhydrous)N-Acetylmuramyl-tripeptide [cytosol] + H+ [cytosol]

4. N-Acetyl-D-glucosamine(anhydrous)N-Acetylmuramyl-tripeptide beta -1,4-N-acetylglucosaminidase
   N-Acetyl-D-glucosamine(anhydrous)N-Acetylmuramyl-tripeptide + H2O → N-Acetyl-D-glucosamine + 1,6-anhydrous-N-Acetylmuramyl-tripeptide  (cytosol)
   Genes: WP_073384375.1

5. N-acetylglucosamine kinase, EC 2.7.1.59
   N-Acetyl-D-glucosamine + ATP → N-Acetyl-D-glucosamine 6-phosphate + ADP + H+  (cytosol)

6. Anhydrous-N-Acetylmuramyl-tripeptide amidase
   1,6-anhydrous-N-Acetylmuramyl-tripeptide + H2O → L-alanine-D-glutamate-meso-2,6-diaminoheptanedioate + 1,6-anhydrous-N-Acetylmuramate  (cytosol)

7. UDP-N-acetylmuramate:L-alanyl-gamma-D-glutamyl-meso-diaminopimelate ligase
   L-alanine-D-glutamate-meso-2,6-diaminoheptanedioate + ATP + UDP-N-acetylmuramate → ADP + H+ + Phosphate + UDP-N-acetylmuramoyl-L-alanyl-D-gamma-glutamyl-meso-2,6-diaminopimelate  (cytosol)

8. 1,6-anhydrous-N-Acetylmuramate kinase
   1,6-anhydrous-N-Acetylmuramate + ATP + H2O → N-acetylmuramate 6-phosphate + ADP + H+  (cytosol)

9. GlcNAc-anhMurNAc tetrapeptide transport in via proton symport (periplasm)
   N-Acetyl-D-glucosamine(anhydrous)N-Acetylmuramyl-tetrapeptide [periplasm] + H+ [periplasm] → N-Acetyl-D-glucosamine(anhydrous)N-Acetylmuramyl-tetrapeptide [cytosol] + H+ [cytosol]

10. N-Acetyl-D-glucosamine(anhydrous)N-Acetylmuramyl-tetrapeptide beta -1,4-N-acetylglucosaminidase
   N-Acetyl-D-glucosamine(anhydrous)N-Acetylmuramyl-tetrapeptide + H2O → N-Acetyl-D-glucosamine + 1,6-anhydrous-N-Acetylmuramyl-tetrapeptide  (cytosol)
   Genes: WP_073384375.1

11. Anhydrous-N-Acetylmuramyl-tetrapeptide L,D-carboxypeptidase
   1,6-anhydrous-N-Acetylmuramyl-tetrapeptide + H2O → D-Alanine + 1,6-anhydrous-N-Acetylmuramyl-tripeptide  (cytosol)
   Genes: WP_084737712.1

Subsystem: Murein Recycling